Pathway: Base excision repair - Paracoccus sp. Arc7-R13
KEGG pathway parr03410
Organism: Paracoccus sp. Arc7-R13 (Prokaryotes > Bacteria > Alphaproteobacteria > Paracoccus)
Genes are placed on KEGG's reference pathway by orthology. The organism may not use every step.
Class: Genetic Information Processing > Replication and repair

Base excision repair (BER) is the predominant DNA damage repair pathway for the processing of small base lesions, derived from oxidation and alkylation damages. BER is normally defined as DNA repair initiated by lesion-specific DNA glycosylases and completed by either of the two sub-pathways: short-patch BER where only one nucleotide is replaced and long-patch BER where 2-13 nucleotides are replaced. Each sub-pathway of BER relies on the formation of protein complexes that assemble at the site of the DNA lesion and facilitate repair in a coordinated fashion. This process of complex formation appears to provide an increase in specificity and efficiency to the BER pathway, thereby facilitating the maintenance of genome integrity by preventing the accumulation of highly toxic repair intermediates.

Genes:
nth (EOJ32_08850): endonuclease III [K10773; EC 3.2.2.-, 4.2.99.18]
EOJ32_09460: uracil-DNA glycosylase [K03648; EC 3.2.2.27]
EOJ32_03650: A/G-specific adenine glycosylase [K03575; EC 3.2.2.31]
EOJ32_00785: DNA-3-methyladenine glycosylase [K03652; EC 3.2.2.21]
EOJ32_02425: bifunctional DNA-formamidopyrimidine glycosylase/DNA-(apurinic or apyrimidinic site) lyase [K10563; EC 3.2.2.23, 4.2.99.18]
EOJ32_04770: DNA-3-methyladenine glycosylase 2 family protein [K01247; EC 3.2.2.21]
EOJ32_04190: DNA-3-methyladenine glycosylase I [K01246; EC 3.2.2.20]
EOJ32_00545: uracil-DNA glycosylase [K21929; EC 3.2.2.27]
EOJ32_02330: DUF4130 domain-containing protein [K21929; EC 3.2.2.27]
EOJ32_01100: exodeoxyribonuclease III [K01142; EC 3.1.11.2]
xth (EOJ32_12070): exodeoxyribonuclease III [K01142; EC 3.1.11.2]
polA (EOJ32_05030): DNA polymerase I [K02335; EC 2.7.7.7]
recJ (EOJ32_05115): single-stranded-DNA-specific exonuclease RecJ [K07462; EC 3.1.-.-]
ligA (EOJ32_06885): NAD-dependent DNA ligase LigA [K01972; EC 6.5.1.2]
